Regulon: Peinf101Scf01035g03003 targets (part 2 of 2)
Species: Petunia inflata
Database: PlantRegMap
Method: promoter scan with the factor's binding motif, no further support

Genes with the motif in their promoter, continued:
Peinf101Scf00459g01005 Peinf101Scf00236g28008 Peinf101Scf03119g00017 Peinf101Scf00465g03029 Peinf101Scf00373g34003 Peinf101Scf00459g03023 Peinf101Scf00671g01005 Peinf101Scf00037g03007 Peinf101Scf00231g14001 Peinf101Scf00471g11024 Peinf101Scf00441g07012 Peinf101Scf00146g05003 Peinf101Scf05251g00057 Peinf101Scf02451g00001 Peinf101Scf00782g10039 Peinf101Scf00277g08008 Peinf101Scf02318g03047 Peinf101Scf00554g05017 Peinf101Scf01939g00008 Peinf101Scf00657g03026 Peinf101Scf00887g05037 Peinf101Scf00038g06013 Peinf101Scf01200g09021 Peinf101Scf03740t00001 Peinf101Scf00125g05011
Peinf101Scf01849g01002 Peinf101Scf00606g02020 Peinf101Scf00318g14016 Peinf101Scf00734g00016 Peinf101Scf00783g00012 Peinf101Scf00171g02010 Peinf101Scf00594g12009 Peinf101Scf00641g01031 Peinf101Scf06747g00005 Peinf101Scf00022g05003 Peinf101Scf00261g09004 Peinf101Scf01862g04057 Peinf101Scf00239g06007 Peinf101Scf01694g00001 Peinf101Scf05577g00034 Peinf101Scf01009g04004 Peinf101Scf00538g01003 Peinf101Scf02665g01009 Peinf101Scf00522g05011 Peinf101Scf00522g02002 Peinf101Scf01556g09043 Peinf101Scf00506g14005 Peinf101Scf03039g06036 Peinf101Scf00946g03006 Peinf101Scf04624g00007
Peinf101Scf00370g04005 Peinf101Ctg13623361g00002 Peinf101Scf00500g13004 Peinf101Scf00791g06002 Peinf101Scf02979g00028 Peinf101Scf01521g02003 Peinf101Scf00032g05010 Peinf101Scf01109g01009 Peinf101Scf02728g00029 Peinf101Scf00714g07004 Peinf101Scf01347g02015 Peinf101Scf00358g03018 Peinf101Scf03383g00006 Peinf101Scf00782g16003 Peinf101Scf00539g02002 Peinf101Scf00496g00022 Peinf101Scf03538g00014 Peinf101Scf01889g12016 Peinf101Scf01234g08031 Peinf101Scf00151g07001 Peinf101Scf00255g00002 Peinf101Scf00733g05002 Peinf101Scf00058g02018 Peinf101Scf00834g01011 Peinf101Scf01134g02008
Peinf101Scf01794g16003 Peinf101Scf01142g10065 Peinf101Scf00614g05003 Peinf101Scf01436g09024 Peinf101Scf00255g06065 Peinf101Scf01564g00020 Peinf101Scf00100g01002 Peinf101Scf00809g06019 Peinf101Scf04103g00072 Peinf101Scf00961g09006 Peinf101Scf01179g00001 Peinf101Scf01482g09024 Peinf101Scf01556g04025 Peinf101Scf01642g01024 Peinf101Scf03029g01015 Peinf101Scf02958g00002 Peinf101Scf00093g00004 Peinf101Scf03920g00004 Peinf101Scf00791g08033 Peinf101Scf05332g00026 Peinf101Scf00047g02024 Peinf101Scf00261g16010 Peinf101Scf03045g00021 Peinf101Scf00049g09034 Peinf101Scf00275g01011
Peinf101Scf00809g03018 Peinf101Scf00777g02027 Peinf101Scf00633g07028 Peinf101Scf00554g03013 Peinf101Scf00569g09013 Peinf101Scf00445g16011 Peinf101Scf00001g04014 Peinf101Scf00914g04003 Peinf101Scf01482g03028 Peinf101Scf11821g00012 Peinf101Scf02373g00004 Peinf101Scf07249g00003 Peinf101Scf00269g04015 Peinf101Scf00395g02033 Peinf101Scf00497g05014 Peinf101Scf00495g04010 Peinf101Scf00909g05015 Peinf101Scf01272g04027 Peinf101Scf01611g02010 Peinf101Scf01192g09058 Peinf101Scf01142g10041 Peinf101Scf01469g02001 Peinf101Scf00001g16018 Peinf101Scf01357g01028 Peinf101Scf00645g08021
Peinf101Scf05095g00009 Peinf101Scf00657g05018 Peinf101Scf00475g05007 Peinf101Scf04195g00001 Peinf101Scf01271g07038 Peinf101Scf01106g00015 Peinf101Scf00197g10017 Peinf101Scf00355g03015 Peinf101Scf00475g00011 Peinf101Scf00791g00038 Peinf101Scf00049g13028 Peinf101Scf01633g01001 Peinf101Scf01046g03002 Peinf101Scf00025g00021 Peinf101Scf00298g02009 Peinf101Scf01142g07031 Peinf101Scf00796g03025 Peinf101Scf00441g05003 Peinf101Ctg13731160g00004 Peinf101Scf00476g05019 Peinf101Scf03526g04018 Peinf101Scf05352g00007 Peinf101Scf00822g00004 Peinf101Scf00022g02026 Peinf101Scf01282g01001
Peinf101Scf02920g02058 Peinf101Scf01033g05008 Peinf101Scf01262g06014 Peinf101Scf03005g04006 Peinf101Scf00197g10021 Peinf101Scf00151g15022 Peinf101Scf00071g07017 Peinf101Scf02664g00034 Peinf101Ctg13363680g00002 Peinf101Ctg13445576t00001 Peinf101Scf00244g06027 Peinf101Scf01436g12039 Peinf101Scf00887g05032 Peinf101Scf00441g05001 Peinf101Scf00889g22042 Peinf101Scf00278t05003 Peinf101Scf00231g19032 Peinf101Scf00677g09011 Peinf101Scf00148g04001 Peinf101Scf00500g20022 Peinf101Scf00968g04031 Peinf101Scf00364g09016 Peinf101Scf00142g13002 Peinf101Ctg13771348g00002 Peinf101Scf00506g00022
Peinf101Scf02206g01007 Peinf101Scf02476g00021 Peinf101Scf00618g06002 Peinf101Scf02040g00020 Peinf101Scf01035g03024 Peinf101Scf00239g14002 Peinf101Scf00665g03035 Peinf101Scf00780g00006 Peinf101Scf00606g01025 Peinf101Scf00107g08016 Peinf101Scf01626g00002 Peinf101Scf00413g07015 Peinf101Scf00261g00028 Peinf101Scf00664g14032 Peinf101Scf01218g02009 Peinf101Scf02382g03057 Peinf101Scf00267g17008 Peinf101Scf02459g00007 Peinf101Scf00600g07005 Peinf101Scf00763g05004 Peinf101Scf01633g02005 Peinf101Scf00236g02010 Peinf101Scf01117g11013 Peinf101Scf03402g00016 Peinf101Scf00782g03020
Peinf101Scf02318g11052 Peinf101Scf00393g04008 Peinf101Scf00185g05002 Peinf101Scf02160g01015 Peinf101Scf00197g17008 Peinf101Scf00504g17002 Peinf101Scf00321g05021 Peinf101Scf00962g11030 Peinf101Scf00357g11004 Peinf101Scf01468g09037 Peinf101Scf02318g02027 Peinf101Scf01673g00013 Peinf101Scf00251g23017 Peinf101Scf00688g01014 Peinf101Scf00009g16005 Peinf101Ctg13820851g00009 Peinf101Scf00525g00003 Peinf101Scf03283g00005 Peinf101Scf00864g03006 Peinf101Scf00212g00001 Peinf101Scf00100g27008 Peinf101Scf00102g26015 Peinf101Scf00146g18036 Peinf101Scf01533g05089 Peinf101Scf01468g01019
Peinf101Scf02187g00007 Peinf101Scf00185g06031 Peinf101Scf00018g02010 Peinf101Scf00101g03005 Peinf101Scf00957g02027 Peinf101Scf00736g29005 Peinf101Scf00918g05023 Peinf101Scf00604g01026 Peinf101Scf00648g00001 Peinf101Scf00556g01008 Peinf101Scf01115g00015 Peinf101Scf01427g06031 Peinf101Scf00962g15005 Peinf101Scf01860g00002 Peinf101Scf01703g01018 Peinf101Scf01021g09005 Peinf101Scf00664g08011 Peinf101Scf01645g01026 Peinf101Scf00713g08006 Peinf101Scf01295t00001 Peinf101Scf02166g00020 Peinf101Scf01175g03044 Peinf101Scf00160g03004 Peinf101Scf03538g00013 Peinf101Scf00078g03002
Peinf101Scf01945g07002 Peinf101Scf00957g01010 Peinf101Scf00276g10005 Peinf101Scf01063g05016 Peinf101Scf00156g15010 Peinf101Scf01535g02005 Peinf101Scf04269g00026 Peinf101Scf03025g00022 Peinf101Scf00347g09012 Peinf101Scf00889g10035 Peinf101Scf00167g06015 Peinf101Scf00665g02028 Peinf101Scf00562g00013 Peinf101Scf01862g01004 Peinf101Scf00435g12015 Peinf101Scf00468g05006 Peinf101Scf00091g18013 Peinf101Scf02409g00028 Peinf101Scf00363g04027 Peinf101Scf01622g00025 Peinf101Scf01020g02007 Peinf101Scf03452g00018 Peinf101Scf01734g04041 Peinf101Scf13854g00007 Peinf101Scf02506g00019
Peinf101Scf00832g03004 Peinf101Scf02175g00006 Peinf101Scf00745g00016 Peinf101Scf02008g05040 Peinf101Scf04155g01010 Peinf101Scf00567g02057 Peinf101Scf00287g17003 Peinf101Scf01142g02027 Peinf101Scf02235g08019 Peinf101Scf01380g02032 Peinf101Scf01043g04015 Peinf101Scf02877g01043 Peinf101Scf00157g04009 Peinf101Scf00049g04032 Peinf101Scf01180g03026 Peinf101Scf02318g08037 Peinf101Scf00494g03011 Peinf101Scf00872g10030 Peinf101Scf00848g05016 Peinf101Scf01958g00009 Peinf101Scf00567g06011 Peinf101Scf00857g02014 Peinf101Ctg13787000g00004 Peinf101Scf04403g03063 Peinf101Scf02638g00004
Peinf101Scf00832g03013 Peinf101Scf02141g00009 Peinf101Scf00606g08018 Peinf101Scf01234g10055 Peinf101Scf00039g23006 Peinf101Scf00258g15025 Peinf101Scf00787g02038 Peinf101Scf02570g00006 Peinf101Scf00373g06001 Peinf101Scf00490g05015 Peinf101Scf00873g00019 Peinf101Scf00166g15006 Peinf101Scf00151g11013 Peinf101Scf00459g01015 Peinf101Scf02138g02019 Peinf101Scf00437g01005 Peinf101Scf01786g08026 Peinf101Scf00073g13020 Peinf101Scf02361g00002 Peinf101Scf00416g02014 Peinf101Ctg12754787g00001 Peinf101Scf01189g04035 Peinf101Scf00931g05009 Peinf101Scf01734g02028 Peinf101Scf00750g05020
Peinf101Scf00434g10032 Peinf101Scf00470g05028 Peinf101Scf00962g16028 Peinf101Scf00198g07005 Peinf101Scf00197g20004 Peinf101Scf01099g06017 Peinf101Scf02877g01060 Peinf101Scf00957g02023 Peinf101Scf01969g02034 Peinf101Scf00394g07018 Peinf101Scf00197g14002 Peinf101Scf01748g00023 Peinf101Scf00181g13011 Peinf101Scf02652g00056 Peinf101Scf00793g11027 Peinf101Scf00267g06024 Peinf101Scf01556g02021 Peinf101Scf00879g01008 Peinf101Scf00774g00003 Peinf101Scf01218g13013 Peinf101Scf01836g09022 Peinf101Scf00969g05018 Peinf101Scf01798g00004 Peinf101Scf00793g07002 Peinf101Scf01043g05003
Peinf101Scf01529t01001 Peinf101Scf08468g00004 Peinf101Scf01969g01034 Peinf101Scf00357g07028 Peinf101Scf01292g07043 Peinf101Scf02760g00025 Peinf101Scf00382g16017 Peinf101Scf00476g12016 Peinf101Scf02756g00031 Peinf101Scf08732g00006 Peinf101Scf02695g02052 Peinf101Scf00146g12028 Peinf101Scf00306g00010 Peinf101Scf00026g02007 Peinf101Scf03744g00039 Peinf101Scf01294g03038 Peinf101Scf00610g10016 Peinf101Scf01203g06013 Peinf101Scf01461g00016 Peinf101Scf02187g03013 Peinf101Scf08861g00008 Peinf101Scf00920g01023 Peinf101Scf00475g13001 Peinf101Scf01632g06042 Peinf101Scf00809g05027
Peinf101Scf05124g00006 Peinf101Scf00650g14033 Peinf101Scf02318g06041 Peinf101Scf00078g02026 Peinf101Scf00516g03009 Peinf101Scf01577g03001 Peinf101Scf01368g06029 Peinf101Scf02582g00004 Peinf101Scf00019g10004 Peinf101Scf03604g00019 Peinf101Scf01357g01023 Peinf101Scf01468g04009 Peinf101Scf00261g08002 Peinf101Scf00931g03025 Peinf101Scf00432g02001 Peinf101Scf02016g00005 Peinf101Scf00872g15054 Peinf101Scf00071g01019 Peinf101Scf01429g00014 Peinf101Scf00487g18015 Peinf101Scf00013g11016 Peinf101Scf04388g00001 Peinf101Scf00120g10005 Peinf101Ctg11533281g00001 Peinf101Scf00019t10002
Peinf101Scf01214g04055 Peinf101Scf00889g12012 Peinf101Scf00121g14031 Peinf101Ctg13446430g00002 Peinf101Scf01857g02017 Peinf101Scf00064g06001 Peinf101Scf00363g00003 Peinf101Scf00070g16003 Peinf101Scf00152g02016 Peinf101Scf00762g12016 Peinf101Scf03679g01018 Peinf101Scf00255g10023 Peinf101Scf01556g03037 Peinf101Scf00888g04014 Peinf101Scf01154g03028 Peinf101Scf00185g03018 Peinf101Scf00577g05016 Peinf101Scf00197g03012 Peinf101Scf00284g04028 Peinf101Scf02446g02028 Peinf101Scf02160g01018 Peinf101Scf01203g11009 Peinf101Scf00318g03004 Peinf101Scf00384g01021 Peinf101Ctg13802593g00003
Peinf101Scf00078g04018 Peinf101Scf01172g00007 Peinf101Scf01452g14036 Peinf101Scf01889g11005 Peinf101Scf00586g10007 Peinf101Scf05738g00028 Peinf101Scf00081g00016 Peinf101Scf03275g00006 Peinf101Scf00487g06013 Peinf101Scf00151g10004 Peinf101Scf02933g00005 Peinf101Scf01556t09001 Peinf101Scf02008g01039 Peinf101Scf00522g04021 Peinf101Scf03171g00023 Peinf101Scf00151t16001 Peinf101Scf00633g06025 Peinf101Scf06521g00009 Peinf101Scf01169g01016 Peinf101Scf00514g15003 Peinf101Scf00652g08004 Peinf101Scf00442g00013 Peinf101Scf00244g11019 Peinf101Scf00527g05012 Peinf101Scf01347g00008
Peinf101Scf02513g00003 Peinf101Scf07386g00014 Peinf101Scf01794g14018 Peinf101Scf02239g00010 Peinf101Scf00226g20003 Peinf101Scf00714g05018 Peinf101Scf02920g02048 Peinf101Scf08693g00027 Peinf101Scf00981g01029 Peinf101Scf01234g02005 Peinf101Scf01997g00003 Peinf101Scf00246g02002 Peinf101Scf01428g03008 Peinf101Scf02292g05001 Peinf101Scf00985g05002 Peinf101Ctg13372396g00001 Peinf101Scf01380g04018 Peinf101Scf02612g01006 Peinf101Scf00961g06017 Peinf101Scf01996g01037 Peinf101Scf03555g01023 Peinf101Scf02279g03015 Peinf101Scf00180g01011 Peinf101Scf00055g00005 Peinf101Scf01271g08028
Peinf101Scf02631g05034 Peinf101Scf01539g00007 Peinf101Scf00974g22010 Peinf101Scf00468g01021 Peinf101Scf00468g00005 Peinf101Scf00235g05005 Peinf101Scf02075g00009 Peinf101Scf00482g02011 Peinf101Scf00678g03008 Peinf101Scf00889g19022 Peinf101Scf02382g07040 Peinf101Scf00382g00003 Peinf101Scf01482g13004 Peinf101Scf00236g20012 Peinf101Scf05424g00018 Peinf101Scf00699g02021 Peinf101Scf00506g02025 Peinf101Scf02451g00023 Peinf101Scf05293g00002 Peinf101Scf00753g14012 Peinf101Scf09649g00006 Peinf101Scf00154g01052 Peinf101Scf00357g08022 Peinf101Scf00824g07045 Peinf101Scf04740g00009
Peinf101Scf00650g09017 Peinf101Scf00605g00029 Peinf101Scf02318g05034 Peinf101Scf01199g13008 Peinf101Scf00914g04043 Peinf101Scf03734g00005 Peinf101Scf00650g15004 Peinf101Ctg13466480g00004 Peinf101Scf00570g03004 Peinf101Scf00175g02021 Peinf101Scf00963g00009 Peinf101Scf03744g00028 Peinf101Scf00030g04018 Peinf101Scf00590g24005 Peinf101Scf02457g00020 Peinf101Scf03596g00023 Peinf101Scf01093g12017 Peinf101Scf00172g05003 Peinf101Scf00879g10014 Peinf101Scf00609g04001 Peinf101Scf00590g19012 Peinf101Scf00217g02010 Peinf101Scf00939g02019 Peinf101Scf01271g07056 Peinf101Scf04304g00026
Peinf101Scf00255g10038 Peinf101Scf01278g09057 Peinf101Scf00655g05015 Peinf101Scf00823g11007 Peinf101Scf00231g09013 Peinf101Scf00038g11018 Peinf101Scf08776g00017 Peinf101Scf01533g01006 Peinf101Scf04686g00020 Peinf101Scf02279g02030 Peinf101Scf02017g00017 Peinf101Scf00763g05022 Peinf101Scf02318g11080 Peinf101Scf00146g08013 Peinf101Scf00317g03030 Peinf101Scf01154g04014 Peinf101Scf02441g00010 Peinf101Scf00576g02002 Peinf101Scf00073g12015 Peinf101Scf00664g10005 Peinf101Scf00889g03041 Peinf101Scf03051g01016 Peinf101Scf00962g16031 Peinf101Scf00586g11008 Peinf101Scf02712g01016
Peinf101Scf01307g10022 Peinf101Scf01734g06049 Peinf101Scf00276g10006 Peinf101Scf02339g02010 Peinf101Scf01349g00002 Peinf101Scf01142g01029 Peinf101Scf01969g06030 Peinf101Scf01502g04020 Peinf101Scf00227g04011 Peinf101Scf00889g01002 Peinf101Scf00994g05022 Peinf101Scf00716g03007 Peinf101Scf02030g00009 Peinf101Scf00688g09011 Peinf101Scf01380g00035 Peinf101Scf01436t02001 Peinf101Scf01595g08001 Peinf101Scf00019g17026 Peinf101Scf01254g10015 Peinf101Scf08825g00006 Peinf101Scf01275g01010 Peinf101Scf00577g04008 Peinf101Scf00570g01014 Peinf101Scf01427g06004 Peinf101Scf00347g08011
Peinf101Scf00506g02038 Peinf101Scf02367g00008 Peinf101Scf00531g00001 Peinf101Scf01061g09001 Peinf101Scf00713g10018 Peinf101Scf00676g00019 Peinf101Scf00564g04014 Peinf101Scf04004g00004 Peinf101Scf00930g11010 Peinf101Scf00168g32019 Peinf101Scf01822g01028 Peinf101Scf00015g12006 Peinf101Scf01964g01034 Peinf101Scf00901g04011 Peinf101Scf00004g01027 Peinf101Scf01452g00014 Peinf101Scf00710g03031 Peinf101Scf01981g00006 Peinf101Scf01309g00015 Peinf101Scf00470g01008 Peinf101Scf11408g00012 Peinf101Scf01853g07031 Peinf101Scf00346g02003 Peinf101Scf01163g03021 Peinf101Scf00236g25005
Peinf101Scf04394g00021 Peinf101Scf01141g00004 Peinf101Scf00095g06008 Peinf101Scf00500g10003 Peinf101Scf05015g00021 Peinf101Scf00333g00007 Peinf101Scf00506g17021 Peinf101Scf01579g02004 Peinf101Scf00676g01008 Peinf101Scf02073g00021 Peinf101Scf00791g12003 Peinf101Scf00175g00003 Peinf101Scf00469g06013 Peinf101Scf04139g00003 Peinf101Scf00437g06012 Peinf101Scf00333g03013 Peinf101Scf00734g00015 Peinf101Scf00809g03011 Peinf101Scf00484g01011 Peinf101Scf03112g00007 Peinf101Scf00257g00001 Peinf101Scf01279g02012 Peinf101Scf00471g17025 Peinf101Scf00982g08025 Peinf101Scf00363g04016
Peinf101Scf00101g05006 Peinf101Scf00042g04004 Peinf101Scf03338g00008 Peinf101Scf00476g12014 Peinf101Scf01889g14042 Peinf101Scf00809g07018 Peinf101Scf00113g06021 Peinf101Scf00444g13001 Peinf101Scf01190g02028 Peinf101Scf03124g00004 Peinf101Scf00753g13021 Peinf101Scf00480g09005 Peinf101Scf01317g03029 Peinf101Scf00122g03001 Peinf101Scf00475g00006 Peinf101Scf04373g00024 Peinf101Scf01633g01027 Peinf101Scf00373g29001 Peinf101Scf00571g21014 Peinf101Scf01580g06042 Peinf101Scf00175g00002 Peinf101Scf01605g01023 Peinf101Scf02107g02046 Peinf101Scf01850g01001 Peinf101Scf00296g01016
Peinf101Scf01285g07007 Peinf101Scf00151g10019 Peinf101Ctg13491478g00002 Peinf101Scf01035g06017 Peinf101Scf02569g04023 Peinf101Scf05741g00003 Peinf101Scf00321g05015 Peinf101Scf00174g02016 Peinf101Scf02259g00015 Peinf101Scf00509g08001 Peinf101Scf01453g00004 Peinf101Scf00763g05002 Peinf101Scf00151g11012 Peinf101Scf08989g00005 Peinf101Scf03979g00012 Peinf101Scf02339g05019 Peinf101Scf02792g00019 Peinf101Scf01836g00014 Peinf101Scf01057g03035 Peinf101Scf00472g07001 Peinf101Scf02621g00016 Peinf101Scf01633g04036 Peinf101Scf00848g11001 Peinf101Scf00248g01004 Peinf101Scf00735g08014
Peinf101Scf00192g10048 Peinf101Scf00586g00008 Peinf101Scf00997g07023 Peinf101Scf00335g05003 Peinf101Scf00930g02014 Peinf101Scf01119g08004 Peinf101Scf00254g05020 Peinf101Scf05020g00011 Peinf101Scf03307g00038 Peinf101Scf02892g00022 Peinf101Scf00480g11010 Peinf101Ctg13770776g00003 Peinf101Scf02695g02053 Peinf101Scf01168g03024 Peinf101Scf02347g01026 Peinf101Scf01048g01009 Peinf101Scf01200g09019 Peinf101Scf07173g00026 Peinf101Scf00177g00017 Peinf101Scf00140g33012 Peinf101Scf01945g09024 Peinf101Scf00288g04006 Peinf101Scf02974g02029 Peinf101Scf00784g02019 Peinf101Scf02641g00030
Peinf101Scf00985g05003 Peinf101Scf00496g00010 Peinf101Scf00909g00003 Peinf101Scf00267g00003 Peinf101Scf00815g09004 Peinf101Scf02395g02007 Peinf101Scf02131g00001 Peinf101Scf02757g00027 Peinf101Scf01267g01040 Peinf101Scf01633g04003 Peinf101Scf01595g08006 Peinf101Scf03519g00014 Peinf101Scf02506g00004 Peinf101Scf06810g00024 Peinf101Scf01077g05002 Peinf101Scf01876g00002 Peinf101Scf02200g00008 Peinf101Scf00376g00018 Peinf101Scf01605g08007 Peinf101Scf00962g05016 Peinf101Scf00959g02030 Peinf101Scf04373g00033 Peinf101Scf00035t06003 Peinf101Scf00214g09015 Peinf101Scf01633g11068
Peinf101Scf01734g06057 Peinf101Scf00478g02002 Peinf101Scf02318g11062 Peinf101Scf04017g01075 Peinf101Scf00735g05014 Peinf101Scf00366g02021 Peinf101Scf00578g02018 Peinf101Scf01317g05004 Peinf101Scf00889g18035 Peinf101Scf06078g00004 Peinf101Scf01737g02018 Peinf101Scf02793g00017 Peinf101Scf00782g05001 Peinf101Scf01676g02009 Peinf101Scf00268g08012 Peinf101Scf00001g21026 Peinf101Scf00101g05053 Peinf101Scf01475g00005 Peinf101Scf01030g06010 Peinf101Scf07445g00005 Peinf101Scf01889g14050 Peinf101Scf01468g00031 Peinf101Scf00205g07015 Peinf101Scf09831g00008 Peinf101Scf00078g06046
Peinf101Scf00234g01005 Peinf101Scf00487g18013 Peinf101Scf00209g00010 Peinf101Scf04011g00020 Peinf101Scf00001g16017 Peinf101Scf01177g05010 Peinf101Scf00514g04003 Peinf101Scf01565g01001 Peinf101Scf00763g05028 Peinf101Ctg12946273g00001 Peinf101Scf00650g16008 Peinf101Ctg13333088g00001 Peinf101Scf01794g05031 Peinf101Scf00123g01011 Peinf101Scf02756g00021 Peinf101Scf00357g02021 Peinf101Scf02872g00016 Peinf101Scf01230g02037 Peinf101Scf01365g02024 Peinf101Scf00439g02029 Peinf101Scf01633g06008 Peinf101Scf09438g00014 Peinf101Scf00614g13014 Peinf101Scf01853g03037 Peinf101Scf01186g03003
Peinf101Scf00121g09002 Peinf101Scf03017g00023 Peinf101Scf00251g13019 Peinf101Scf01784g02023 Peinf101Scf03029g00008 Peinf101Scf03005g06010 Peinf101Scf00071g08011 Peinf101Scf00229g13015 Peinf101Scf02288g05012 Peinf101Scf00548g02018 Peinf101Scf02918g01043 Peinf101Scf00534g01012 Peinf101Scf00306g02009 Peinf101Scf02660g00003 Peinf101Scf00878g04014 Peinf101Scf01519g08003 Peinf101Scf02339g09012 Peinf101Scf01046t04001 Peinf101Scf03979g00003 Peinf101Scf02920g02066 Peinf101Scf02326t03001 Peinf101Scf00586g00005 Peinf101Scf00138g04009 Peinf101Scf00848g14009 Peinf101Scf01822g03017
Peinf101Ctg13319112g00002 Peinf101Scf00614g12004 Peinf101Scf02092g02028 Peinf101Scf00594g22022 Peinf101Scf01248g01012 Peinf101Scf00150g02015 Peinf101Scf01889g06029 Peinf101Scf00590g25003 Peinf101Scf01077g15004 Peinf101Scf00889g03031 Peinf101Scf00985g08018 Peinf101Scf00116g06003 Peinf101Scf05543g00007 Peinf101Scf03933g00011 Peinf101Scf00170g02019 Peinf101Scf00476t06001 Peinf101Scf00187g04029 Peinf101Scf02312g01055 Peinf101Scf00552g04024 Peinf101Scf01406g00009 Peinf101Scf03443g01010 Peinf101Scf03371g00023 Peinf101Scf00150g04024 Peinf101Scf00405g17001 Peinf101Scf01772g02013
Peinf101Scf00774g02014 Peinf101Scf00107g04022 Peinf101Scf00073t09001 Peinf101Scf00698g02009 Peinf101Scf00458g02015 Peinf101Scf04326g00003 Peinf101Scf00137g04005 Peinf101Scf00297g04004 Peinf101Scf00382g02010 Peinf101Scf01985g02017 Peinf101Scf01556g05054 Peinf101Scf00359g06009 Peinf101Scf01947g01055 Peinf101Scf01349g10031 Peinf101Scf02312g04084 Peinf101Scf02661g00019 Peinf101Scf00564g02019 Peinf101Scf04211g00004 Peinf101Scf01282g02031 Peinf101Scf00038g00006 Peinf101Scf00506g11002 Peinf101Scf01171g02040 Peinf101Scf00336g08021 Peinf101Scf00107g05024 Peinf101Scf05887g00010
Peinf101Scf01482g11036 Peinf101Scf00175g13016 Peinf101Scf00357g09025 Peinf101Scf00992g04022 Peinf101Scf01303g00002 Peinf101Scf03768g00015 Peinf101Scf00270g03002 Peinf101Scf00889g15030 Peinf101Scf02575g00011 Peinf101Scf00305g05010 Peinf101Scf00084g06010 Peinf101Scf01706g01020 Peinf101Scf01466g00004 Peinf101Scf00255g04035 Peinf101Scf00371g03010 Peinf101Scf00482g02024 Peinf101Scf02016g05032 Peinf101Scf01180g02015 Peinf101Scf00019g20009 Peinf101Scf02770g02012 Peinf101Scf02382g05036 Peinf101Scf00049g14019 Peinf101Scf03171g01033 Peinf101Scf00142g16006 Peinf101Scf00675g05008
Peinf101Scf01768g00001 Peinf101Scf15340g00005 Peinf101Scf00022g00010 Peinf101Scf05781g00004 Peinf101Scf00050g06011 Peinf101Scf00339g03027 Peinf101Scf00255g10035 Peinf101Scf04888g00009 Peinf101Scf00146g18035 Peinf101Scf01996g01038 Peinf101Scf02793g00019 Peinf101Scf00303g09018 Peinf101Scf01032g01008 Peinf101Scf10045g00002 Peinf101Scf00650g11030 Peinf101Scf00101g01032 Peinf101Scf12314g00007 Peinf101Scf00146g13038 Peinf101Scf00214g09017 Peinf101Scf02332g00020 Peinf101Scf00435g00009 Peinf101Ctg13524734g00004 Peinf101Scf00791g07004 Peinf101Scf01329g05010 Peinf101Scf02920g00018
Peinf101Scf01440g00005 Peinf101Scf00175g19010 Peinf101Scf00461g02025 Peinf101Scf01192g08043 Peinf101Scf00930g14010 Peinf101Scf06251g00012 Peinf101Scf03752g00007 Peinf101Scf00418g08003 Peinf101Scf01063g08004 Peinf101Scf00373g19015 Peinf101Scf04117g00005 Peinf101Scf00571g18015 Peinf101Scf00809g06018 Peinf101Scf00055g21032 Peinf101Scf01172g02030 Peinf101Scf02053g00008 Peinf101Scf00172g09015 Peinf101Scf00133g03001 Peinf101Scf01289g06017 Peinf101Scf02242g01030 Peinf101Scf00148g05021 Peinf101Scf03679g01004 Peinf101Scf01632g05020 Peinf101Scf00439g02027 Peinf101Scf00276g07003
Peinf101Scf00300g06008 Peinf101Scf07230g00002 Peinf101Scf00665g11019 Peinf101Scf03482g00017 Peinf101Scf01550g01007 Peinf101Scf04235g00025 Peinf101Scf02395g02050 Peinf101Scf00301t04001 Peinf101Scf00416g04018 Peinf101Scf00914g06022 Peinf101Scf04923g00002 Peinf101Scf02756g00030 Peinf101Scf02292g01016 Peinf101Scf02596g00033 Peinf101Scf06501g00013 Peinf101Scf00094g00005 Peinf101Scf01271g04031 Peinf101Ctg12958047g00001 Peinf101Scf05827g00007 Peinf101Scf00511g01009 Peinf101Scf00384g00012 Peinf101Scf01007g02016 Peinf101Scf00032g21013 Peinf101Scf01775g01031 Peinf101Scf00294g01016
Peinf101Scf00719g02019 Peinf101Scf00962g24033 Peinf101Scf00032g00006 Peinf101Scf00335g00001 Peinf101Scf00300g14001 Peinf101Scf00493g00004 Peinf101Scf00506g18001 Peinf101Scf02215g01021 Peinf101Scf00418g08024 Peinf101Scf00175g15001 Peinf101Scf00500g03003 Peinf101Scf00061g04022 Peinf101Scf00397g04004 Peinf101Scf00415g06003 Peinf101Scf00526g05015 Peinf101Scf01271g08030 Peinf101Scf02138g03040 Peinf101Scf01862g00002 Peinf101Scf00721g03010 Peinf101Scf00889g05003 Peinf101Scf07360g00005 Peinf101Scf01221g00015 Peinf101Scf00413g12004 Peinf101Scf00472g01010 Peinf101Scf00606g04025
Peinf101Scf00823g13021 Peinf101Scf01482g14028 Peinf101Scf01556g00020 Peinf101Scf00824g02019 Peinf101Scf00777g03005 Peinf101Ctg13773686g00003 Peinf101Scf00178g02025 Peinf101Scf00395t00001 Peinf101Scf01203g11017 Peinf101Scf00995g01001 Peinf101Scf02017g01042 Peinf101Scf01154g04007 Peinf101Scf00506g05012 Peinf101Scf04462g00007 Peinf101Scf01097g08023 Peinf101Scf00457g26011 Peinf101Scf01211g00011 Peinf101Scf01452g03024 Peinf101Scf00236t27001 Peinf101Scf00118g03002 Peinf101Scf00193g12013 Peinf101Scf00680g05004 Peinf101Scf00902g01030 Peinf101Scf00500g11031 Peinf101Scf01889g16045
Peinf101Scf02166g00009 Peinf101Scf00170g06004 Peinf101Scf00049g05019 Peinf101Scf00791g13042 Peinf101Scf00932g02023 Peinf101Scf00606g00028 Peinf101Scf00305g00005 Peinf101Scf00176g03017 Peinf101Scf00229g11020 Peinf101Scf02757g01044 Peinf101Scf01164g06015 Peinf101Scf00500g07032 Peinf101Scf00594g16002 Peinf101Scf12361g00001 Peinf101Scf01267g01036 Peinf101Scf01078g02016 Peinf101Scf02631g05020 Peinf101Scf01997g03024 Peinf101Scf00889g15036 Peinf101Scf00359g03034 Peinf101Scf02876g00023 Peinf101Scf00809g00018 Peinf101Scf02107g00020 Peinf101Scf04936g00010 Peinf101Scf02342g00019
Peinf101Scf00049g08021 Peinf101Scf00068g06003 Peinf101Scf02936g00011 Peinf101Scf02107g02027 Peinf101Scf00015g01024 Peinf101Scf00120g08017 Peinf101Ctg11680802t00001 Peinf101Scf00221g07020 Peinf101Scf00571g20004 Peinf101Scf00728g05037 Peinf101Scf00255g03029 Peinf101Scf00019g04004 Peinf101Scf00049g05038 Peinf101Scf00471g01033 Peinf101Scf00641g01014 Peinf101Scf00896g03004 Peinf101Scf01591g00008 Peinf101Scf02432g02018 Peinf101Scf00381g08020 Peinf101Scf00336g23037 Peinf101Scf00167g07015 Peinf101Scf01317g02034 Peinf101Scf01633g01004 Peinf101Scf01380g03024 Peinf101Scf00551g00007
Peinf101Scf01178g01011 Peinf101Scf05269g00031 Peinf101Scf00682g01059 Peinf101Scf00889g07042 Peinf101Scf00191g28013 Peinf101Scf01016g08020 Peinf101Scf02695g02051 Peinf101Scf00969g06010 Peinf101Scf00445g27015 Peinf101Ctg13404514g00003 Peinf101Scf03656g00026 Peinf101Scf01863g00014 Peinf101Scf00962g24023 Peinf101Scf01117g02010 Peinf101Scf00665g25043 Peinf101Scf04727g00011 Peinf101Scf00055g05018 Peinf101Scf04072g01003 Peinf101Scf01436g10019 Peinf101Scf00146g04055 Peinf101Scf00076g00015 Peinf101Scf01767g01041 Peinf101Scf01574g01001 Peinf101Scf00851g04015 Peinf101Scf03436g00009
Peinf101Ctg13657113g00003 Peinf101Scf00677g13019 Peinf101Scf00255g08034 Peinf101Scf01168g02017 Peinf101Scf00071g22010 Peinf101Scf00013g15003 Peinf101Scf01737g00014 Peinf101Scf00594g00001 Peinf101Scf02695g02006 Peinf101Ctg13766324g00005 Peinf101Scf01844g01019 Peinf101Scf01815g01003 Peinf101Scf00618g03017 Peinf101Scf00206g09017 Peinf101Scf01098g00004 Peinf101Scf03643g00027 Peinf101Scf00345g10009 Peinf101Scf00022g05035 Peinf101Scf00782g15006 Peinf101Scf01208g03006 Peinf101Scf00471g18005 Peinf101Scf02514g00005 Peinf101Scf01348g01024 Peinf101Scf00978g00020 Peinf101Scf00562g00012
Peinf101Scf02008g03024 Peinf101Scf04495g00045 Peinf101Scf02591g00045 Peinf101Scf00961g04004 Peinf101Scf01390g00010 Peinf101Scf00142g08001 Peinf101Scf00473g01012 Peinf101Scf00248g01022 Peinf101Scf01969g03028 Peinf101Scf01055g04002 Peinf101Scf00665g20020 Peinf101Scf00652g00016 Peinf101Scf01200g10011 Peinf101Scf00567g04013 Peinf101Scf00204g09005 Peinf101Scf02587g00027 Peinf101Scf00413g06002 Peinf101Scf00410g00001 Peinf101Scf03145g01003 Peinf101Scf01737g02005 Peinf101Scf01577g05001 Peinf101Scf00055g21021 Peinf101Scf00306g06009 Peinf101Scf02160g00007 Peinf101Scf00256g03009
Peinf101Scf01035g03026 Peinf101Scf05738g00029 Peinf101Scf01563g02012 Peinf101Scf00960g00003 Peinf101Scf07589g00011 Peinf101Scf02382g06022 Peinf101Scf02018g00018 Peinf101Scf07153g00011 Peinf101Scf01275g01003 Peinf101Scf00823g13032 Peinf101Scf01940g00007 Peinf101Scf00061g03024 Peinf101Scf00887g01033 Peinf101Scf00102g10003 Peinf101Scf00623g02015 Peinf101Scf00792g06027 Peinf101Scf00035g07005 Peinf101Scf01468g00003 Peinf101Scf00049g09005 Peinf101Scf08862g00002 Peinf101Ctg13283950g00003 Peinf101Scf00276g07028 Peinf101Scf02602g00008 Peinf101Scf00527g02006 Peinf101Scf00324g15009
Peinf101Scf09667g00009 Peinf101Scf00120g12015 Peinf101Scf00442g04002 Peinf101Scf03679g00023 Peinf101Scf01452g13030 Peinf101Scf00797g05009 Peinf101Scf00969g07014 Peinf101Scf00001g22028 Peinf101Scf01369g02011 Peinf101Scf01945g03022 Peinf101Scf00255g03024 Peinf101Scf04394g00019 Peinf101Scf02102g00011 Peinf101Scf00928g14004 Peinf101Scf00668g00008 Peinf101Scf01267g01006 Peinf101Scf03005g07049 Peinf101Scf01775g06033 Peinf101Scf00001g20017 Peinf101Scf02312g01029 Peinf101Scf01976g01007 Peinf101Scf00049g05012 Peinf101Scf01577g04002 Peinf101Scf00930g02016 Peinf101Scf00146g13028
Peinf101Scf00848g14008 Peinf101Scf00665g19001 Peinf101Scf01166g06028 Peinf101Scf05020g00038 Peinf101Scf01933g03020 Peinf101Scf05096g00020 Peinf101Scf00324t05001 Peinf101Scf02288g05013 Peinf101Scf00070g08013 Peinf101Scf00735g10002 Peinf101Scf00872g05016 Peinf101Scf00265g01024 Peinf101Scf00575g06020 Peinf101Scf00790t00001 Peinf101Scf00930g07011 Peinf101Scf00231g16012 Peinf101Scf02707g00012 Peinf101Scf00003g00010 Peinf101Scf01889g11042 Peinf101Scf05638g00010 Peinf101Scf00665g16025 Peinf101Scf00289g12002 Peinf101Scf00554g04019 Peinf101Scf01187g10013 Peinf101Scf02681g00018
Peinf101Scf03221g00019 Peinf101Scf01198g00019 Peinf101Scf02339g04017 Peinf101Scf00355g03016 Peinf101Scf04519g02009 Peinf101Scf01969g00029 Peinf101Scf00731g01040 Peinf101Scf00564g10007 Peinf101Scf00428g01010 Peinf101Scf01192g02006 Peinf101Scf00057g09001 Peinf101Scf00590g12018 Peinf101Scf01241g11011 Peinf101Scf01278g08036 Peinf101Scf01392g00006 Peinf101Scf02246g02027 Peinf101Scf00734g06016 Peinf101Scf04890g00018 Peinf101Scf00882g02017 Peinf101Scf02332g04026 Peinf101Scf03526g03027 Peinf101Scf01077g17004 Peinf101Scf04011g00019 Peinf101Scf03422g00005 Peinf101Scf00519g09003
Peinf101Ctg12461347g00001 Peinf101Scf00545g07016 Peinf101Scf01848g00034 Peinf101Scf00050g08002 Peinf101Scf04369g00017 Peinf101Scf00736g11009 Peinf101Scf00236g19001 Peinf101Scf01482g15035 Peinf101Scf01962g00003 Peinf101Scf07921g00009 Peinf101Scf00586g03011 Peinf101Scf00061g03027 Peinf101Scf00746g02002 Peinf101Scf02534g01002 Peinf101Scf00259g03018 Peinf101Scf01186g03019 Peinf101Scf19789g00001 Peinf101Scf00930g12006 Peinf101Scf00594g18004 Peinf101Scf00762g11021 Peinf101Scf00175g01031 Peinf101Scf01068g01017 Peinf101Scf01331g02025 Peinf101Scf01044g02050 Peinf101Ctg13512538g00002
Peinf101Scf00558g08002 Peinf101Scf08377g00004 Peinf101Scf00889g00022 Peinf101Scf05925g00004 Peinf101Scf00713g09021 Peinf101Scf01317g06027 Peinf101Scf00145g11006 Peinf101Scf01380g06007 Peinf101Scf00395g05015 Peinf101Scf02811g00002 Peinf101Scf00094g12004 Peinf101Scf00113g03012 Peinf101Scf01267g05018 Peinf101Scf00716g04007 Peinf101Scf01336g03003 Peinf101Scf00911g05012 Peinf101Scf00688g11022 Peinf101Scf02082g00027
